# Solute transport > carrier-mediated transport > ZIP family > metal cation transporter (IAR)

Organism: Marchantia polymorpha
Source: MapMan bin assignment (MapMan store resource 538)

Genes assigned to this bin (2):
- mapoly0096s0004
- mapoly0096s0003

Identifier: 24.2.11.3
Parent bin: Solute transport > carrier-mediated transport > ZIP family
